Organism: Anoxybacteroides voinovskiense. Proteins placed by automatic annotation (unreviewed entries).

Sub-pathway: 7,8-diaminononanoate from 8-amino-7-oxononanoate (SAM route)
Step 1 of 1: adenosylmethionine--8-amino-7-oxononanoate transaminase (EC 2.6.1.62). Genes: bioA (GGR02_003061, A0A840DU91)
  (8S)-8-amino-7-oxononanoate + S-adenosyl-L-methionine = S-adenosyl-4-methylsulfanyl-2-oxobutanoate + (7R,8S)-7,8-diammoniononanoate [RHEA:16861]

Sub-pathway: biotin from 7,8-diaminononanoate
Step 1 of 2: dethiobiotin synthase (EC 6.3.3.3). Genes: bioD (GGR02_003062, A0A840DQ99)
  (7R,8S)-7,8-diammoniononanoate + CO2 + ATP = (4R,5S)-dethiobiotin + ADP + phosphate + 3 H(+) [RHEA:15805]
  (7R,8S)-8-amino-7-(carboxyamino)nonanoate + ATP = (4R,5S)-dethiobiotin + ADP + phosphate + H(+) [RHEA:63684]
Step 2 of 2: biotin synthase (EC 2.8.1.6). Genes: bioB (GGR02_001712, A0A840DWR2)
  (4R,5S)-dethiobiotin + (sulfur carrier)-SH + 2 reduced [2Fe-2S]-[ferredoxin] + 2 S-adenosyl-L-methionine = (sulfur carrier)-H + biotin + 2 5'-deoxyadenosine + 2 L-methionine + 2 oxidized [2Fe-2S]-[ferredoxin] [RHEA:22060]

Not placed at a step:
Member: malonyl-[acyl-carrier protein] O-methyltransferase (EC 2.1.1.197). Genes: bioC (GGR02_002247, A0A840DNE0)
  malonyl-[ACP] + S-adenosyl-L-methionine = malonyl-[ACP] methyl ester + S-adenosyl-L-homocysteine [RHEA:17105]
Member: 8-amino-7-oxononanoate synthase (EC 2.3.1.47). Genes: GGR02_002249 (A0A840DSE2)
  6-carboxyhexanoyl-[ACP] + L-alanine + H(+) = (8S)-8-amino-7-oxononanoate + holo-[ACP] + CO2 [RHEA:42288]

Pathway: biotin biosynthesis (cofactor biosynthesis) in Anoxybacteroides voinovskiense.
